D-alanine biosynthesis in Nitrosomonas supralitoralis

Class: Amino-acid biosynthesis. Proteins placed by automatic annotation (unreviewed entries).

Sub-pathway: D-alanine from L-alanine
Step 1 of 1: alanine racemase (EC 5.1.1.1). Genes: alr (C7H79_10055, A0A2P7NUB0)
  L-alanine = D-alanine [RHEA:20249]
